Menaquinone biosynthesis in Candidatus Erwinia dacicola

Class: Quinol/quinone metabolism. Proteins placed by automatic annotation (unreviewed entries).

Sub-pathway: menaquinol from 1,4-dihydroxy-2-naphthoate
Step 2 of 2: demethylmenaquinone methyltransferase (EC 2.1.1.163); 2-methoxy-6-polyprenyl-1,4-benzoquinol methylase (EC 2.1.1.201). Genes: ubiE (ACZ87_00691, A0A1E7Z0D4)
  a 2-demethylmenaquinol + S-adenosyl-L-methionine = a menaquinol + S-adenosyl-L-homocysteine + H(+) [RHEA:42640]
  a 2-methoxy-6-(all-trans-polyprenyl)benzene-1,4-diol + S-adenosyl-L-methionine = a 5-methoxy-2-methyl-3-(all-trans-polyprenyl)benzene-1,4-diol + S-adenosyl-L-homocysteine + H(+) [RHEA:28286]
